Mitochondrial pyruvate metabolism

Organism: Musa acuminata
Source: Plant Reactome R-MAC-1119351; GO: pyruvate catabolic process (GO:0042867)

Inferred computationally, by protein orthology, from the curated rice pathway; names of forms and residue numbers follow that pathway's proteins.

Part of: Generation of precursor metabolites and energy

Steps:

Step 1: pyruvate + CoA-SH + NAD+ => acetyl-CoA + CO2 + NADH + H+
Equation: PYR + CoA-SH + NAD+ -> Ac-CoA + CO2 + NADH + H+
Location: mitochondrial matrix
Catalysed by: PDH complex, obsolete pyruvate dehydrogenase activity
Where:
  PYR = pyruvate
  CoA-SH = coenzyme A(4-)
  Ac-CoA = acetyl-CoA(4-)
  PDH complex = complex of 12 LPD E3:FAD complex, 20 PDH E1 heterotetramer, 20 PDH E2 trimer
  LPD E3:FAD complex = complex of FAD, Homologues of LPDE3-1 (LOC_OS01G22520.1)
  Homologues of LPDE3-1 (LOC_OS01G22520.1) = any of LPDE3-1 (LOC_OS01G22520.1) (Ma02_g03980), LPDE3-1 (LOC_OS01G22520.1) (Ma11_g12560)
  PDH E1 heterotetramer = complex of 2 Ghost homologue of PDHE1A, 2 Ghost homologue of PDHE1B, 2 FAD
  PDH E2 trimer = complex of 3 Ghost homologue of PDHE2

Genes (2): Ma02_g03980, Ma11_g12560